AGORA2 Lachnospiraceae nov ERR1022343: Ubiquinone and other terpenoid-quinone biosynthesis
Organism: Lachnospiraceae nov ERR1022343
15 reactions and 1 gene.
Reactions are grouped by the subsystem they have in other AGORA2 strains.

1. Chorismate pyruvate lyase (CHRPL), EC 4.1.3.40
   chorismate -> 4-hydroxybenzoate + Pyruvate  (cytoplasm)

2. Hydroxybenzoate octaprenyltransferase (HBZOPT), EC 2.5.1.39
   4-hydroxybenzoate + all-trans-Octaprenyl diphosphate -> 3-Octaprenyl-4-hydroxybenzoate + Diphosphate  (cytoplasm)

3. Octaprenyl-hydroxybenzoate decarboxylase (OPHBDC), EC 4.1.1.-
   3-Octaprenyl-4-hydroxybenzoate + H+ -> 2-Octaprenylphenol + CO2  (cytoplasm)

4. 2-Octaprenylphenol hydroxylase (anaerobic) (OPHHX3)
   2-Octaprenylphenol + 2 ATP + 3 H2O + NAD+ -> 2-Octaprenyl-6-hydroxyphenol + 2 ADP + 3 H+ + NADH + 2 phosphate  (cytoplasm)

5. 2-octaprenyl-6-hydroxyphenol methylase (OHPHM), EC 2.1.1.222, 2.1.1.64
   2-Octaprenyl-6-hydroxyphenol + S-Adenosyl-L-methionine -> 2-Octaprenyl-6-methoxyphenol + S-Adenosyl-L-homocysteine + H+  (cytoplasm)

6. 2-octaprenyl-6-methoxyphenol hydroxylase (anaerobic) (OMPHHX3), EC 1.14.13.-
   2-Octaprenyl-6-methoxyphenol + 2 ATP + 3 H2O + NAD+ -> 2-Octaprenyl-6-methoxy-1,4-benzoquinol + 2 ADP + 3 H+ + NADH + 2 phosphate  (cytoplasm)

7. 2-Octaprenyl-6-methoxy-benzoquinol methylase (OMBZLM), EC 2.1.1.201
   2-Octaprenyl-6-methoxy-1,4-benzoquinol + S-Adenosyl-L-methionine -> 2-Octaprenyl-3-methyl-6-methoxy- 1,4-benzoquinol + S-Adenosyl-L-homocysteine + H+  (cytoplasm)

8. 2-Octaprenyl-3-methyl-6-methoxy-1,4-benzoquinol hydroxylase (anaerobic) (OMMBLHX3), EC 1.14.13.-
   2-Octaprenyl-3-methyl-6-methoxy- 1,4-benzoquinol + 2 ATP + 3 H2O + NAD+ -> 2-Octaprenyl-3-methyl-5-hydroxy-6-methoxy-1,4-benzoquinol + 2 ADP + 3 H+ + NADH + 2 phosphate  (cytoplasm)

9. 3-Dimethylubiquinonol 3-methyltransferase (DMQMT), EC 2.1.1.64
   2-Octaprenyl-3-methyl-5-hydroxy-6-methoxy-1,4-benzoquinol + S-Adenosyl-L-methionine -> S-Adenosyl-L-homocysteine + H+ + Ubiquinol-8  (cytoplasm)

10. S-adenosylmethione:2-demthylmenaquinone methyltransferase (menaquinone 7), reversed (AMMQT7rev), EC 2.1.1.163
   S-Adenosyl-L-homocysteine + H+ + Menaquinone 7 -> 2-Demethylmenaquinone 7 + S-Adenosyl-L-methionine  (cytoplasm)

11. 1,4-dihydroxy-2-naphthoate polyprenyltransferase (DHNAOT7), EC 2.5.1.74
   2-Demethylmenaquinone 7 + CO2 + NADH + Diphosphate -> 1,4-Dihydroxy-2-naphthoate + all-trans-Heptaprenyl diphosphate + NAD+  (cytoplasm)

12. 1,4-dihydroxy-2-naphthoate octaprenyltransferase (DHNAOT4), EC 2.5.1.74
   1,4-Dihydroxy-2-naphthoate + H+ + all-trans-Octaprenyl diphosphate -> 2-Demethylmenaquinol 8 + CO2 + Diphosphate  (cytoplasm)

13. S-adenosylmethione:2-demthylmenaquinole methyltransferase (menaquinone 8) (AMMQLT8), EC 2.1.1.163
   2-Demethylmenaquinol 8 + S-Adenosyl-L-methionine -> S-Adenosyl-L-homocysteine + H+ + Menaquinol 8  (cytoplasm)

14. 2-heptaprenyl-1,4-naphthoquinone methyltransferase (EC 2.1.1.163) (PHYQS), EC 2.1.1.-
   S-Adenosyl-L-methionine + Demethylphylloquinone <-> S-Adenosyl-L-homocysteine + H+ + phylloquinone  (cytoplasm)
   Genes: ERR1022343.contigs.RAST.CDS.1023

15. S-adenosylmethione:2-demthylmenaquinone methyltransferase (menaquinone 8) (AMMQT8)
   2-Demethylmenaquinone 8 + S-Adenosyl-L-methionine -> S-Adenosyl-L-homocysteine + H+ + Menaquinone 8  (cytoplasm)
   Genes: ERR1022343.contigs.RAST.CDS.1023